Organism: Vigna unguiculata. Proteins placed by automatic annotation (unreviewed entries).

Sub-pathway: sulfite from sulfate
Step 2 of 3: adenylyl-sulfate kinase (EC 2.7.1.25). Genes: DEO72_LG2g1862 (A0A4D6KXS0), DEO72_LG6g2051 (A0A4D6MAB2)
  adenosine 5'-phosphosulfate + ATP = 3'-phosphoadenylyl sulfate + ADP + H(+) [RHEA:24152]

Pathway: hydrogen sulfide biosynthesis (sulfur metabolism) in Vigna unguiculata.
